Organism: Musa acuminata
Source: MapMan bin assignment (PLAZA 5.0)

Genes assigned to this bin (4):
Ma01_g22510, Ma06_g34610, Ma09_g04350, Ma10_g05310

MapMan bin: Protein modification > phosphorylation > protein aspartate phosphatase superfamily > FCP phosphatase families > subcluster E phosphatase
Identifier: 18.4.26.1.3
Parent bin: Protein modification > phosphorylation > protein aspartate phosphatase superfamily > FCP phosphatase families
